# Methane metabolism - Sulfitobacter albidus
KEGG pathway sual00680
Organism: Sulfitobacter albidus (Prokaryotes > Bacteria > Alphaproteobacteria > Sulfitobacter)
Projected from a reference pathway through KEGG orthologs, so not all of it need apply to this organism.
Class: Metabolism > Energy metabolism

## Formaldehyde assimilation, serine pathway (module M00346, partly present)
(1) Glycine => L-Serine. 5,10-Methylenetetrahydrofolate + Glycine + H2O <=> Tetrahydrofolate + L-Serine (R00945, EC 2.1.2.1). Catalysed by glycine hydroxymethyltransferase: KDD17_10945.
(2) L-Serine => Hydroxypyruvate. Reaction R00588. No gene is listed for this step.
(3) Hydroxypyruvate => D-Glycerate. Reaction R01388. No gene is listed for this step.
(4) D-Glycerate => 2-Phospho-D-glycerate. D-Glycerate + ATP <=> 2-Phospho-D-glycerate + ADP (R08572, EC 2.7.1.165). Catalysed by glycerate 2-kinase: KDD17_13205.
(5) 2-Phospho-D-glycerate <=> Phosphoenolpyruvate. 2-Phospho-D-glycerate <=> Phosphoenolpyruvate + H2O (R00658, EC 4.2.1.11). Catalysed by enolase 1/2/3: eno (KDD17_07560).
(6) Phosphoenolpyruvate => Oxaloacetate. Reaction R00345. No gene is listed for this step.
(7) Oxaloacetate => (S)-Malate. (S)-Malate + NAD+ <=> Oxaloacetate + NADH + H+ (R00342, EC 1.1.1.37). Catalysed by malate dehydrogenase: mdh (KDD17_02160).
(8) (S)-Malate => L-Malyl-CoA. Reaction R01256. No gene is listed for this step.
(9) L-Malyl-CoA => Glyoxylate. L-Malyl-CoA <=> Acetyl-CoA + Glyoxylate (R00473, EC 4.1.3.24). Catalysed by malyl-CoA/(S)-citramalyl-CoA lyase: KDD17_13110.
(10) Glyoxylate => Glycine. Reaction R00588. No gene is listed for this step.

## Further reactions
  (2R)-3-Sulfolactate => 3-Sulfopyruvate. (2R)-3-Sulfolactate + NAD+ <=> 3-Sulfopyruvate + NADH + H+ (R07136, EC 1.1.1.37). Catalysed by malate dehydrogenase: mdh.
  Glycerone phosphate <=> D-Fructose 1,6-bisphosphate. D-Fructose 1,6-bisphosphate <=> Glycerone phosphate + D-Glyceraldehyde 3-phosphate (R01068, EC 4.1.2.13). Catalysed by fructose-bisphosphate aldolase, class I: KDD17_07105.
  D-Fructose 1,6-bisphosphate => D-Fructose 6-phosphate. D-Fructose 1,6-bisphosphate + H2O <=> D-Fructose 6-phosphate + Orthophosphate (R00762, EC 3.1.3.11). Catalysed by fructose-1,6-bisphosphatase I: KDD17_17570.
  L-Serine => 5,10-Methylenetetrahydromethanopterin. L-Serine + 5,6,7,8-Tetrahydromethanopterin <=> 5,10-Methylenetetrahydromethanopterin + Glycine + H2O (R09099, EC 2.1.2.1). Catalysed by glycine hydroxymethyltransferase: KDD17_10945.
  Formate => CO2. Formate + NAD+ <=> H+ + CO2 + NADH (R00519, EC 1.17.1.9). Catalysed by formate dehydrogenase major subunit: fdhF (KDD17_00135); formate dehydrogenase beta subunit: KDD17_03840.
  S-Formylglutathione => Formate. S-Formylglutathione + H2O <=> Formate + Glutathione (R00527, EC 3.1.2.12). Catalysed by S-formylglutathione hydrolase: fghA (KDD17_16345).
  N-Methyl-L-glutamate => Formaldehyde. N-Methyl-L-glutamate + Acceptor + H2O <=> L-Glutamate + Formaldehyde + Reduced acceptor (R00609, EC 1.5.99.5). Catalysed by methylglutamate dehydrogenase subunit A: KDD17_09190; methylglutamate dehydrogenase subunit B: KDD17_09185; methylglutamate dehydrogenase subunit C: KDD17_09180.

## Modules complete in this genome
  Serine biosynthesis, glycerate-3P => serine (M00020)
